Organism: Microvirga tunisiensis. Proteins placed by automatic annotation (unreviewed entries).

Sub-pathway: GMP from XMP (L-Gln route)
Step 1 of 1: GMP synthase (glutamine-hydrolyzing) (EC 6.3.5.2). Genes: guaA (FS320_03220, A0A5N7MBG6)
  XMP + L-glutamine + ATP + H2O = GMP + L-glutamate + AMP + diphosphate + 2 H(+) [RHEA:11680]

Pathway: GMP biosynthesis (purine metabolism) in Microvirga tunisiensis.
